D-Amino acid metabolism - Rhodobacterales bacterium HKCCA1288
KEGG pathway rbx00470
Organism: Rhodobacterales bacterium HKCCA1288 (Prokaryotes > Bacteria > Alphaproteobacteria > unclassified Rhodobacterales)
Projected from a reference pathway through KEGG orthologs, so not all of it need apply to this organism.
Class: Metabolism > Metabolism of other amino acids

Reactions:
2,5-Dioxopentanoate => 2-Oxoglutarate. 2,5-Dioxopentanoate + NADP+ + H2O <=> 2-Oxoglutarate + NADPH + H+ (R00264, EC 1.2.1.26). Catalysed by 2,5-dioxopentanoate dehydrogenase: I3V23_02445.
D-Ornithine <=> 5-Amino-2-oxopentanoic acid. D-Ornithine + 2-Oxo acid <=> 5-Amino-2-oxopentanoic acid + D-Amino acid (R02459, EC 2.6.1.21). Catalysed by D-alanine transaminase: I3V23_08535.
D-Arginine <=> 5-Guanidino-2-oxopentanoate. D-Arginine + 2-Oxo acid <=> 5-Guanidino-2-oxopentanoate + D-Amino acid (R02924, EC 2.6.1.21). Catalysed by D-alanine transaminase: I3V23_08535.
L-Alanine <=> D-Alanine (R00401, EC 5.1.1.1). Catalysed by alanine racemase: alr (I3V23_03810).
D-Alanine <=> Pyruvate. D-Alanine + 2-Oxoglutarate <=> Pyruvate + D-Glutamate (R01148, EC 2.6.1.21). Catalysed by D-alanine transaminase: I3V23_08535.
D-Alanine => D-Alanyl-D-alanine. ATP + 2 D-Alanine <=> ADP + Orthophosphate + D-Alanyl-D-alanine (R01150, EC 6.3.2.4). Catalysed by D-alanine-D-alanine ligase: I3V23_00075.
D-Alanine <=> Pyruvate. D-Amino acid + Pyruvate <=> 2-Oxo acid + D-Alanine (R01344, EC 2.6.1.21). Catalysed by D-alanine transaminase: I3V23_08535.
D-Glutamine => D-Glutamate. D-Glutamine + H2O <=> D-Glutamate + Ammonia (R01579, EC 3.5.1.2). Catalysed by phosphoribosylformylglycinamidine synthase subunit PurQ / glutaminase: purQ (I3V23_01035).
D-Glutamate => UDP-N-acetylmuramoyl-L-alanyl-D-glutamate. ATP + UDP-N-acetylmuramoyl-L-alanine + D-Glutamate <=> ADP + Orthophosphate + UDP-N-acetylmuramoyl-L-alanyl-D-glutamate (R02783, EC 6.3.2.9). Catalysed by UDP-N-acetylmuramoylalanine--D-glutamate ligase: I3V23_00045.
D-Glutamate => N-Acetyl-D-glutamate. D-Glutamate + Acetyl-CoA <=> N-Acetyl-D-glutamate + CoA (R13096, EC 2.3.1.-). Catalysed by D-glutamate N-acetyltransferase: I3V23_08545.
N-Acetyl-D-glutamate <=> N-Acetyl-L-glutamate (R13097, EC 5.1.1.25). Catalysed by L-Ala-D/L-Glu epimerase / N-acetyl-D-glutamate racemase: I3V23_08540.
L-Glutamate <=> D-Glutamate (R00260, EC 5.1.1.3). Catalysed by glutamate racemase: I3V23_02905.
D-Phenylalanine <=> Phenylpyruvate. D-Phenylalanine + 2-Oxoglutarate <=> Phenylpyruvate + D-Glutamate (R01582, EC 2.6.1.21). Catalysed by D-alanine transaminase: I3V23_08535.
LL-2,6-Diaminoheptanedioate <=> meso-2,6-Diaminoheptanedioate (R02735, EC 5.1.1.7). Catalysed by diaminopimelate epimerase: I3V23_08255.
meso-2,6-Diaminoheptanedioate => L-Lysine. meso-2,6-Diaminoheptanedioate <=> L-Lysine + CO2 (R00451, EC 4.1.1.20). Catalysed by diaminopimelate decarboxylase: lysA (I3V23_08380).
D-Lysine => 6-Amino-2-oxohexanoate. D-Lysine + 2-Oxo acid <=> 6-Amino-2-oxohexanoate + D-Amino acid (R02851, EC 2.6.1.21). Catalysed by D-alanine transaminase: I3V23_08535.
